Riboflavin/FAD biosynthesis in Aphanizomenon flos-aquae DEX188

Genome GCA_017346855.1 (Cyanobacteriota); 8 of 12 orthologous groups present.

- ribA, GTP cyclohydrolase II (COG0807; EC 3.5.4.25): HEQ12_03260 (QSV66067.1, 557 aa)
- ArfB, 2-amino-5-formylamino-6-ribosylaminopyrimidin-4-one 5'-monophosphate deformylase (COG1402; EC 3.5.1.102): HEQ12_05835 (QSV66519.1, 248 aa)
- RibD1, Diaminohydroxyphosphoribosylaminopyrimidine deaminase (COG0117; EC 3.5.4.26): HEQ12_08420 (QSV66968.1, 391 aa)
- RibD2, 5-amino-6-(5-phosphoribosylamino)uracil reductase (COG1985; EC 1.1.1.193): HEQ12_03985 (QSV66192.1, 227 aa), HEQ12_08420 (QSV66968.1, 391 aa)
- RibB, 3,4-dihydroxy-2-butanone 4-phosphate synthase (COG0108; EC 4.1.99.12): HEQ12_03260 (QSV66067.1, 557 aa)
- RibE, 6,7-dimethyl-8-ribityllumazine synthase (COG0054; EC 2.5.1.78): HEQ12_17660 (QSV68549.1, 167 aa)
- RibC, Riboflavin synthase (COG0307; EC 2.5.1.9): HEQ12_05990 (QSV66548.1, 219 aa)
- RibF1, FAD synthase (COG0196; EC 2.7.7.2): HEQ12_00210 (QSV65551.1, 341 aa)
Not found in this genome: gch3 (COG2429), RibCA (COG1731), RifK (COG1339), RibL (COG0615)
